A KEGG organism pathway
Organism: Miniopterus natalensis (Natal long-fingered bat) (Eukaryotes > Animals > Mammals > Chiroptera)
Genes are placed on KEGG's reference pathway by orthology. The organism may not use every step.

Genes
CDC34 (107538576): ubiquitin-conjugating enzyme E2 R1 [K02207; EC 2.3.2.23]
UBE2R2 (107544902): ubiquitin-conjugating enzyme E2 R2 [K02207; EC 2.3.2.23]
107533659: ubiquitin-like [K02927]
UBA52 (107535387): ubiquitin-60S ribosomal protein L40 [K02927]
107537260: ubiquitin-like [K02927]
107539097: ubiquitin-like [K02927]
107540844: ubiquitin-like isoform X1 [K02927]
107528184: ubiquitin-like [K02977]
RPS27A (107544314): ubiquitin-40S ribosomal protein S27a [K02977]
SKP1 (107525395): S-phase kinase-associated protein 1 [K03094]
TRAF6 (107531990): TNF receptor-associated factor 6 [K03175; EC 2.3.2.27]
UBA1 (107541430): ubiquitin-like modifier-activating enzyme 1 [K03178; EC 6.2.1.45]
CUL1 (107523767): cullin-1 isoform X1 [K03347]
ANAPC1 (107539636): anaphase-promoting complex subunit 1 [K03348]
ANAPC2 (107536147): anaphase-promoting complex subunit 2 [K03349]
CDC27 (107530322): cell division cycle protein 27 homolog isoform X1 [K03350]
ANAPC4 (107541233): anaphase-promoting complex subunit 4 isoform X1 [K03351]
ANAPC5 (107529590): anaphase-promoting complex subunit 5 isoform X1 [K03352]
CDC16 (107523893): cell division cycle protein 16 homolog isoform X1 [K03353]
ANAPC7 (107529596): anaphase-promoting complex subunit 7 isoform X1 [K03354]
CDC23 (107530120): cell division cycle protein 23 homolog isoform X1 [K03355]
ANAPC10 (107532521): anaphase-promoting complex subunit 10 isoform X1 [K03357]
ANAPC11 (107539093): anaphase-promoting complex subunit 11 [K03358]
CDC26 (107535457): anaphase-promoting complex subunit CDC26 isoform X1 [K03359]
FBXW11 (107535702): F-box/WD repeat-containing protein 11 isoform X1 [K03362]
BTRC (107542570): F-box/WD repeat-containing protein 1A isoform X1 [K03362]
CDC20 (107542720): cell division cycle protein 20 homolog [K03363]
FZR1 (107525625): fizzy-related protein homolog isoform X1 [K03364]
RBX1 (107531277): E3 ubiquitin-protein ligase RBX1 [K03868; EC 2.3.2.32]
CUL3 (107525522): cullin 3 [K03869]
CUL2 (107525068): cullin-2 [K03870]
VHL (107534686): von Hippel-Lindau disease tumor suppressor [K03871]
ELOC (107539552): transcription elongation factor B polypeptide 1 [K03872]
ELOB (107535817): transcription elongation factor B polypeptide 2 [K03873]
SKP2 (107546230): S-phase kinase-associated protein 2 [K03875]
MAP3K1 (107527145): mitogen-activated protein kinase kinase kinase 1 [K04416; EC 2.7.11.25]
SIAH1 (107537695): E3 ubiquitin-protein ligase SIAH1 [K04506; EC 2.3.2.27]
107541190: LOW QUALITY PROTEIN: E3 ubiquitin-protein ligase SIAH1-like [K04506; EC 2.3.2.27]
107542790: E3 ubiquitin-protein ligase SIAH1-like [K04506; EC 2.3.2.27]
UBE2L3 (107530540): ubiquitin-conjugating enzyme E2 L3 isoform X1 [K04552; EC 2.3.2.23]
107531228: ubiquitin-conjugating enzyme E2 L3-like [K04552; EC 2.3.2.23]
107531279: ubiquitin-conjugating enzyme E2 L3-like [K04552; EC 2.3.2.23]
UBE2L6 (107527712): ubiquitin/ISG15-conjugating enzyme E2 L6 isoform X1 [K04553; EC 2.3.2.23]
UBE2J2 (107543702): ubiquitin-conjugating enzyme E2 J2 [K04554; EC 2.3.2.23]
UBE2G2 (107537476): ubiquitin-conjugating enzyme E2 G2 [K04555; EC 2.3.2.23]
PRKN (107535732): E3 ubiquitin-protein ligase parkin [K04556; EC 2.3.2.31]
UBE2K (107532263): ubiquitin-conjugating enzyme E2 K isoform X1 [K04649; EC 2.3.2.23]
SMURF1 (107525009): E3 ubiquitin-protein ligase SMURF1 isoform X1 [K04678; EC 2.3.2.26]
SMURF2 (107530913): E3 ubiquitin-protein ligase SMURF2 [K04678; EC 2.3.2.26]
SOCS1 (107525439): suppressor of cytokine signaling 1 [K04694]
SOCS3 (107532035): suppressor of cytokine signaling 3 [K04696]
PIAS1 (107525838): E3 SUMO-protein ligase PIAS1 [K04706; EC 2.3.2.-]
CBL (107533071): E3 ubiquitin-protein ligase CBL [K04707; EC 2.3.2.27]
XIAP (107524984): E3 ubiquitin-protein ligase XIAP [K04725; EC 2.3.2.27]
WWP2 (107527914): NEDD4-like E3 ubiquitin-protein ligase WWP2 isoform X1 [K05630; EC 2.3.2.26]
107527916: NEDD4-like E3 ubiquitin-protein ligase WWP2 isoform X1 [K05630; EC 2.3.2.26]
ITCH (107537192): E3 ubiquitin-protein ligase Itchy homolog [K05632; EC 2.3.2.26]
WWP1 (107526470): NEDD4-like E3 ubiquitin-protein ligase WWP1 isoform X1 [K05633; EC 2.3.2.26]
MDM2 (107526860): E3 ubiquitin-protein ligase Mdm2 isoform X1 [K06643; EC 2.3.2.27]
UBE2C (107530908): ubiquitin-conjugating enzyme E2 C [K06688; EC 2.3.2.23]
107526862: ubiquitin-conjugating enzyme E2 D3-like [K06689; EC 2.3.2.23]
107527552: ubiquitin-conjugating enzyme E2 2-like [K06689; EC 2.3.2.23]
107527562: ubiquitin-conjugating enzyme E2-17 kDa-like [K06689; EC 2.3.2.23]
107527563: ubiquitin-conjugating enzyme E2-17 kDa-like isoform X1 [K06689; EC 2.3.2.23]
UBE2D2 (107530137): ubiquitin-conjugating enzyme E2 D2 [K06689; EC 2.3.2.23]
107531636: ubiquitin-conjugating enzyme E2 D2B-like [K06689; EC 2.3.2.23]
UBE2D4 (107542057): LOW QUALITY PROTEIN: ubiquitin-conjugating enzyme E2 D4 [K06689; EC 2.3.2.23]
107542505: ubiquitin-conjugating enzyme E2 D2B-like [K06689; EC 2.3.2.23]
UBE2D1 (107543351): ubiquitin-conjugating enzyme E2 D1 [K06689; EC 2.3.2.23]
UBE2D3 (107545515): ubiquitin-conjugating enzyme E2 D3 [K06689; EC 2.3.2.23]
RHOBTB2 (107536103): Rho-related BTB domain-containing protein 1/2 [K07868]
RHOBTB1 (107543324): Rho-related BTB domain-containing protein 1/2 [K07868]
MID1 (107536024): E3 ubiquitin-protein ligase Midline-1 isoform X1 [K08285; EC 2.3.2.27]
UBB (107524502): polyubiquitin-C [K08770]
UBC (107529683): ubiquitin B/C [K08770]
STUB1 (107543221): E3 ubiquitin-protein ligase CHIP isoform X1 [K09561; EC 2.3.2.27]
PML (107528565): protein PML isoform X1 [K10054; EC 2.3.2.-]
FBXO2 (107540989): F-box only protein 2 [K10099]
DDB2 (107530310): DNA damage-binding protein 2 [K10140]
COP1 (107543808): E3 ubiquitin-protein ligase RFWD2 isoform X1 [K10143; EC 2.3.2.27]
RCHY1 (107532999): RING finger and CHY zinc finger domain-containing protein 1 [K10144; EC 2.3.2.27]
FBXW7 (107525595): F-box and WD-40 domain protein 7 [K10260]
FBXW8 (107528520): F-box and WD-40 domain protein 8 [K10264]
FBXO4 (107545633): F-box protein 4 [K10291]
KLHL13 (107529348): kelch-like protein 9/13 [K10447]
KLHL9 (107531434): kelch-like protein 9/13 [K10447]
KEAP1 (107533297): kelch-like ECH-associated protein 1 [K10456]
ERCC8 (107526320): DNA excision repair protein ERCC-8 isoform X1 [K10570]
DET1 (107527796): de-etiolated-1 [K10571]
UBE2A (107529342): ubiquitin-conjugating enzyme E2 A [K10573; EC 2.3.2.23]
UBE2B (107525392): ubiquitin-conjugating enzyme E2 B [K10574; EC 2.3.2.23]
UBE2G1 (107528039): ubiquitin-conjugating enzyme E2 G1 [K10575; EC 2.3.2.23]
UBE2H (107537349): ubiquitin-conjugating enzyme E2 H isoform X1 [K10576; EC 2.3.2.23]
UBE2I (107533411): ubiquitin-conjugating enzyme E2 I [K10577]
UBE2J1 (107533438): ubiquitin-conjugating enzyme E2 J1 [K10578; EC 2.3.2.23]
UBE2M (107539363): NEDD8-conjugating enzyme Ubc12 [K10579; EC 2.3.2.34]
UBE2N (107538912): ubiquitin-conjugating enzyme E2 N [K10580; EC 2.3.2.23]
107543983: ubiquitin-conjugating enzyme E2 N-like [K10580; EC 2.3.2.23]
UBE2O (107536625): (E3-independent) E2 ubiquitin-conjugating enzyme isoform X1 [K10581; EC 2.3.2.24]
UBE2Q2 (107534455): LOW QUALITY PROTEIN: ubiquitin-conjugating enzyme E2 Q2 [K10582; EC 2.3.2.23]
UBE2Q1 (107543723): ubiquitin-conjugating enzyme E2 Q1 [K10582; EC 2.3.2.23]
UBE2S (107541322): ubiquitin-conjugating enzyme E2 S [K10583; EC 2.3.2.23]
UBE2U (107533626): ubiquitin-conjugating enzyme E2 U [K10584; EC 2.3.2.23]
UBE2Z (107544241): ubiquitin-conjugating enzyme E2 Z [K10585; EC 2.3.2.23]
BIRC6 (107541792): baculoviral IAP repeat-containing protein 6 [K10586; EC 2.3.2.23]
UBE3A (107527883): ubiquitin-protein ligase E3A [K10587; EC 2.3.2.26]
UBE3B (107533884): ubiquitin-protein ligase E3B isoform X1 [K10588; EC 2.3.2.26]
UBE3C (107524911): ubiquitin-protein ligase E3C [K10589; EC 2.3.2.26]
TRIP12 (107525511): E3 ubiquitin-protein ligase TRIP12 isoform X1 [K10590; EC 2.3.2.26]
NEDD4 (107546531): E3 ubiquitin-protein ligase NEDD4 isoform X1 [K10591; EC 2.3.2.26]
HUWE1 (107538834): E3 ubiquitin-protein ligase HUWE1 isoform X1 [K10592; EC 2.3.2.26]
UBR5 (107526154): E3 ubiquitin-protein ligase UBR5 [K10593; EC 2.3.2.26]
HERC1 (107533766): probable E3 ubiquitin-protein ligase HERC1 isoform X1 [K10594; EC 2.3.2.26]
HERC2 (107527313): E3 ubiquitin-protein ligase HERC2 [K10595; EC 2.3.2.26]
UBE4A (107530800): ubiquitin conjugation factor E4 A [K10596; EC 2.3.2.27]
UBE4B (107538400): ubiquitin conjugation factor E4 B isoform X1 [K10597; EC 2.3.2.27]
PPIL2 (107530535): peptidyl-prolyl cis-trans isomerase-like 2 isoform X1 [K10598; EC 5.2.1.8]
PRPF19 (107527697): pre-mRNA-processing factor 19 [K10599; EC 2.3.2.27]
UBOX5 (107536411): U-box domain-containing protein 5 [K10600; EC 2.3.2.27]
SYVN1 (107533639): E3 ubiquitin-protein ligase synoviolin isoform X1 [K10601; EC 2.3.2.27]
NHLRC1 (107531341): E3 ubiquitin-protein ligase NHLRC1 [K10602; EC 2.3.2.27]
AIRE (107537456): autoimmune regulator [K10603]
MGRN1 (107538283): E3 ubiquitin-protein ligase MGRN1 isoform X1 [K10604; EC 2.3.2.27]
BRCA1 (107528909): breast cancer type 1 susceptibility protein isoform X1 [K10605; EC 2.3.2.27]
FANCL (107528696): E3 ubiquitin-protein ligase FANCL [K10606; EC 2.3.2.27]
TRIM32 (107537676): E3 ubiquitin-protein ligase TRIM32 [K10607; EC 2.3.2.27]
TRIM37 (107535275): E3 ubiquitin-protein ligase TRIM37 isoform X1 [K10608; EC 2.3.2.27]
CUL4A (107536950): cullin-4A isoform X1 [K10609]
CUL4B (107537930): cullin-4B isoform X1 [K10609]
DDB1 (107527694): DNA damage-binding protein 1 isoform X1 [K10610]
CUL5 (107541207): cullin-5 isoform X1 [K10612]
CUL7 (107536914): cullin 7 [K10613]
HERC4 (107526050): probable E3 ubiquitin-protein ligase HERC4 isoform X1 [K10615; EC 2.3.2.26]
SAE1 (107540054): SUMO-activating enzyme subunit 1 isoform X1 [K10684; EC 6.2.1.45]
UBA2 (107543492): SUMO-activating enzyme subunit 2 isoform X1 [K10685; EC 6.2.1.45]
UBA3 (107524035): NEDD8-activating enzyme E1 catalytic subunit [K10686; EC 6.2.1.64]
UBE2F (107530030): NEDD8-conjugating enzyme UBE2F [K10687; EC 2.3.2.34]
UBE2W (107539537): LOW QUALITY PROTEIN: ubiquitin-conjugating enzyme E2 W [K10688; EC 2.3.2.23, 2.3.2.25]
UBA7 (107529458): ubiquitin-like modifier-activating enzyme 7 [K10698; EC 6.2.1.45]
UBA6 (107537227): ubiquitin-like modifier-activating enzyme 6 [K10699; EC 6.2.1.45]
ANAPC13 (107546107): anaphase-promoting complex subunit 13 [K12456]
NEDD4L (107545427): E3 ubiquitin-protein ligase NEDD4-like isoform X1 [K13305; EC 2.3.2.26]
BIRC2 (107532417): baculoviral IAP repeat-containing protein 2 [K16060]
107532418: baculoviral IAP repeat-containing protein 3-like [K16060]
BIRC7 (107529527): baculoviral IAP repeat-containing protein 7 [K16061]
PIAS2 (107546617): E3 SUMO-protein ligase PIAS2 isoform X1 [K16063; EC 2.3.2.-]
PIAS3 (107529097): E3 SUMO-protein ligase PIAS3 isoform X1 [K16064; EC 2.3.2.-]
PIAS4 (107525640): E3 SUMO-protein ligase PIAS4 isoform X1 [K16065; EC 2.3.2.27]
107526361: ubiquitin-conjugating enzyme E2 E2 [K20217; EC 2.3.2.23]
UBE2E1 (107526362): ubiquitin-conjugating enzyme E2 E1 [K20217; EC 2.3.2.23]
UBE2E3 (107535651): ubiquitin-conjugating enzyme E2 E3 [K20217; EC 2.3.2.23]
CBLB (107523964): E3 ubiquitin-protein ligase CBL-B [K22517; EC 2.3.2.27]
CBLC (107536747): E3 ubiquitin-protein ligase CBL-C [K22518; EC 2.3.2.27]
ANAPC15 (107541142): anaphase-promoting complex subunit 15 isoform X1 [K25228]
ANAPC16 (107545826): anaphase-promoting complex subunit 16 [K25229]

The pathway described above: Ubiquitin mediated proteolysis - Miniopterus natalensis (Natal long-fingered bat)
KEGG pathway mna04120
Class: Genetic Information Processing > Folding, sorting and degradation
